Other glycan degradation - Cellulomonas shaoxiangyii
KEGG pathway celz00511
Organism: Cellulomonas shaoxiangyii (Prokaryotes > Bacteria > Actinomycetota > Cellulomonas)
Derived from the reference map by orthology, which does not show that the pathway is active here.
Class: Metabolism > Glycan biosynthesis and metabolism

[Genes]
E5225_13665: glycoside hydrolase [K01190; EC 3.2.1.23]
E5225_01240: beta-N-acetylhexosaminidase [K12373; EC 3.2.1.52]
E5225_13800: beta-N-acetylhexosaminidase [K12373; EC 3.2.1.52]
E5225_12545: glycoside hydrolase family 2 protein [K01192; EC 3.2.1.25]
E5225_02460: hypothetical protein [K15923; EC 3.2.1.51]
E5225_09105: hypothetical protein [K01201; EC 3.2.1.45]
